EMBL GEMs Thalassotalea agarivorans DSM 19706: Aromatic Compounds Degradation, B Ketoadipate pathway
Organism: Thalassotalea agarivorans DSM 19706
5 reactions and 1 gene.
The model file names no subsystems; reactions are grouped by the subsystem or pathway that their identifiers have in BiGG, VMH, KEGG or MetaCyc, so a group may be only a fragment of its pathway.

1. Dehydroshikimate dehydratase (DHSKDH), EC 4.2.1.118
   3-Dehydroshikimate → H2O + 3,4-Dihydroxybenzoate  (cytosol)

2. Protocatechuate 3 4 dioxygenase (PCADYOX), EC 1.13.11.3
   O2 + 3,4-Dihydroxybenzoate → 2 H+ + Cis,cis-Butadiene-1,2,4-tricarboxylate  (cytosol)

3. MUCCY kt (MUCCY_kt), EC 5.5.1.2
   H+ + Cis,cis-Butadiene-1,2,4-tricarboxylate → 4-Carboxymuconolactone  (cytosol)

4. 3-oxoadipate enol-lactone hydrolase (OXOAEL), EC 3.1.1.24
   H2O + 5-Oxo-4,5-dihydrofuran-2-acetate → H+ + 3-Oxoadipate  (cytosol)
   Genes: WP_093327162.1

5. 3-oxoadipate CoA-transferase (3OADPCOAT), EC 2.8.3.6
   Succinyl-CoA + 3-Oxoadipate → 3-Oxoadipyl-CoA + Succinate  (cytosol)